# Protein modification > phosphorylation > CMGC protein kinase superfamily > protein kinase (RCK)

Organism: Tarenaya hassleriana
Source: MapMan bin assignment (PLAZA 5.0)

Genes assigned to this bin (4):
THA.LOC104806970, THA.LOC104804635, THA.LOC104811001, THA.LOC104808801

Identifier: 18.4.3.7
Parent bin: Protein modification > phosphorylation > CMGC protein kinase superfamily
